Cellulose degradation in Penicillium griseofulvum

Class: Glycan metabolism. Proteins placed by automatic annotation (unreviewed entries).

Other members. Genes: PGRI_036130 (A0A135LD23), PGRI_037370 (A0A135LDF0), PGRI_021850 (A0A135LH91), PGRI_057780 (A0A135LLK9), PGRI_081370 (A0A135LVF2)
